MapMan bin: Cytoskeleton organisation > actin and tubulin folding > CCT chaperonin folding complex > subunit beta (CCT2)
Species: Avicennia marina
Database: MapMan bin assignment (PLAZA 5.0)
Identifier: 20.3.1.2
Parent bin: Cytoskeleton organisation > actin and tubulin folding > CCT chaperonin folding complex

Genes assigned to this bin (2):
- MSTRG.22358
- MSTRG.24226
